Photosynthesis > photophosphorylation > chlororespiration > non-heme diiron quinol oxidase (PTOX)
Micromonas commoda, MapMan bin assignment (PLAZA 5.0)

Identifier: 1.1.8.2
Parent bin: Photosynthesis > photophosphorylation > chlororespiration

Genes assigned to this bin (2):
- MCO02G133
- MCO02G403
